Organism: Amazona collaria. Proteins placed by automatic annotation (unreviewed entries).

Member: prostaglandin-E synthase (EC 5.3.99.3). Genes: ENSACOG00000013089.1 (A0A8B9G3B9)
  prostaglandin H2 = prostaglandin E2 [RHEA:12893]
  prostaglandin H2 = (12S)-hydroxy-(5Z,8E,10E)-heptadecatrienoate + malonaldehyde [RHEA:48644]
Member. Genes: ENSACOG00000008768.1 (A0A8B9FNW7)
  (9Z,12Z)-octadecadienoate + AH2 + O2 = (9R)-hydroxy-(10E,12Z)-octadecadienoate + A + H2O [RHEA:75447]
  (9Z,12Z)-octadecadienoate + AH2 + O2 = (13S)-hydroxy-(9Z,11E)-octadecadienoate + A + H2O [RHEA:75451]
  (9Z,12Z)-octadecadienoate + AH2 + O2 = (13R)-hydroxy-(9Z,11E)-octadecadienoate + A + H2O [RHEA:75455]
  (9Z,12Z)-octadecadienoate + AH2 + O2 = (9S)-hydroxy-(10E,12Z)-octadecadienoate + A + H2O [RHEA:75459]
Member. Genes: ENSACOG00000003275.1 (A0A8B9ITN6)
  (9Z,12Z)-octadecadienoate + AH2 + O2 = (13S)-hydroxy-(9Z,11E)-octadecadienoate + A + H2O [RHEA:75451]
  (9Z,12Z)-octadecadienoate + AH2 + O2 = (13R)-hydroxy-(9Z,11E)-octadecadienoate + A + H2O [RHEA:75455]
  (9Z,12Z)-octadecadienoate + AH2 + O2 = (9R)-hydroxy-(10E,12Z)-octadecadienoate + A + H2O [RHEA:75447]
  (9Z,12Z)-octadecadienoate + AH2 + O2 = (9S)-hydroxy-(10E,12Z)-octadecadienoate + A + H2O [RHEA:75459]
Member. Genes: ENSACOG00000003275.1 (A0A8B9F7V4)
  (9Z,12Z)-octadecadienoate + AH2 + O2 = (13S)-hydroxy-(9Z,11E)-octadecadienoate + A + H2O [RHEA:75451]
  (9Z,12Z)-octadecadienoate + AH2 + O2 = (13R)-hydroxy-(9Z,11E)-octadecadienoate + A + H2O [RHEA:75455]
  (9Z,12Z)-octadecadienoate + AH2 + O2 = (9S)-hydroxy-(10E,12Z)-octadecadienoate + A + H2O [RHEA:75459]
  (9Z,12Z)-octadecadienoate + AH2 + O2 = (9R)-hydroxy-(10E,12Z)-octadecadienoate + A + H2O [RHEA:75447]

Pathway: prostaglandin biosynthesis (lipid metabolism) in Amazona collaria.
